Tricarboxylic acid cycle in Turnix velox

Class: Carbohydrate metabolism. Proteins placed by automatic annotation (unreviewed entries).

Sub-pathway: isocitrate from oxaloacetate
Step 2 of 2: aconitate hydratase (EC 4.2.1.3). Genes: Aco2 (TURVEL_R09541, A0A7L3LA52)
  citrate = D-threo-isocitrate [RHEA:10336]

Sub-pathway: succinate from succinyl-CoA (ligase route)
Step 1 of 1: succinate--CoA ligase (ADP-forming) (EC 6.2.1.5). Genes: Sucla2 (TURVEL_R12318, A0A7L3LQ31)
  succinate + ATP + CoA = succinyl-CoA + ADP + phosphate [RHEA:17661]
Step 1 of 1: succinate--CoA ligase (GDP-forming) (EC 6.2.1.4). Genes: Suclg2 (TURVEL_R10474, A0A7L3LH39)
  GTP + succinate + CoA = succinyl-CoA + GDP + phosphate [RHEA:22120]

Sub-pathway: fumarate from succinate (eukaryal route)
Step 1 of 1: succinate dehydrogenase (EC 1.3.5.1). Genes: Sdhb (TURVEL_R08197, A0A7L3LIW3)
  a quinone + succinate = fumarate + a quinol [RHEA:40523]
Step 1 of 1: succinate dehydrogenase (EC 1.3.5.1). Genes: Sdha (TURVEL_R07052, A0A7L3LHG5)
  a quinone + succinate = fumarate + a quinol [RHEA:40523]
  (S)-malate + a quinone = enol-oxaloacetate + a quinol [RHEA:79831]
  (R)-malate + a quinone = enol-oxaloacetate + a quinol [RHEA:79827]
  a ubiquinone + succinate = a ubiquinol + fumarate [RHEA:13713]

Sub-pathway: (S)-malate from fumarate
Step 1 of 1: fumarate hydratase (EC 4.2.1.2). Genes: Fh (TURVEL_R07057, A0A7L3LIJ1)
  (S)-malate = fumarate + H2O [RHEA:12460]
